Organism: Tarenaya hassleriana
Source: MapMan bin assignment (PLAZA 5.0)

Genes assigned to this bin (2):
- THA.LOC104810519
- THA.LOC104813562

MapMan bin: Vesicle trafficking > Golgi-ER retrograde trafficking > Coat protein I (COPI) coatomer machinery > coat protein complex > subunit beta2
Identifier: 22.2.1.1.2
Parent bin: Vesicle trafficking > Golgi-ER retrograde trafficking > Coat protein I (COPI) coatomer machinery > coat protein complex
